Pathway: Primary immunodeficiency - Balaenoptera musculus (blue whale)
KEGG pathway bmus05340
Organism: Balaenoptera musculus (blue whale) (Eukaryotes > Animals > Mammals > Artiodactyla)
Derived from the reference map by orthology, which does not show that the pathway is active here.
Class: Human Diseases > Immune disease

## Genes
* ADA (118880827): adenosine deaminase isoform X1 [K01488; EC 3.5.4.4]
* CD40 (118880531): tumor necrosis factor receptor superfamily member 5 [K03160]
* CD40LG (118888781): tumor necrosis factor ligand superfamily member 5 [K03161]
* IL2RG (118888758): interleukin 2 receptor gamma [K05070]
* IL7R (118892956): interleukin 7 receptor [K05072]
* TNFRSF13B (118887395): tumor necrosis factor receptor superfamily member 13B [K05150]
* TNFRSF13C (118902821): tumor necrosis factor receptor superfamily member 13C [K05151]
* TAP1 (118904086): antigen peptide transporter 1 isoform X1 [K05653; EC 7.4.2.14]
* TAP2 (118904059): antigen peptide transporter 2 [K05654; EC 7.4.2.14]
* LCK (118899108): tyrosine-protein kinase Lck [K05856; EC 2.7.10.2]
* CD3D (118899710): T-cell surface glycoprotein CD3 delta chain [K06450]
* CD3E (118899674): T-cell surface glycoprotein CD3 epsilon chain [K06451]
* CD4 (118901712): T-cell surface glycoprotein CD4 [K06454]
* CD8A (118906121): T-cell surface glycoprotein CD8 alpha chain [K06458]
* CD8B (118906189): T-cell surface glycoprotein CD8 beta chain [K06459]
* CD19 (118881436): B-lymphocyte antigen CD19 [K06465]
* PTPRC (118881224): receptor-type tyrosine-protein phosphatase C isoform X1 [K06478; EC 3.1.3.48]
* CD79A (118885521): CD79A antigen [K06506]
* ICOS (118898553): inducible T-cell co-stimulator [K06713]
* 118905421: putative V-set and immunoglobulin domain-containing-like protein IGHV4OR15-8 [K06856]
* IKBKG (118889045): NF-kappa-B essential modulator isoform X1 [K07210]
* 118906079: tyrosine-protein kinase ZAP-70 [K07360; EC 2.7.10.2]
* BTK (118888611): tyrosine-protein kinase BTK [K07370; EC 2.7.10.2]
* BLNK (118882620): B-cell linker protein isoform X1 [K07371]
* 118880893: MHC class II transactivator-like [K08060; EC 2.7.11.1]
* RFX5 (118885224): regulatory factor X 5 [K08061]
* RFXANK (118892226): regulatory factor X-associated ankyrin-containing protein [K08062]
* RFXAP (118884400): regulatory factor X-associated protein [K08063]
* AIRE (118894677): autoimmune regulator [K10603]
* RAG1 (118900052): V(D)J recombination-activating protein 1 [K10628; EC 2.3.2.27]
* DCLRE1C (118889789): protein artemis isoform X1 [K10887; EC 3.1.-.-]
* RAG2 (118898741): recombination-activating protein 2 [K10988]
* AICDA (118902008): single-stranded DNA cytosine deaminase [K10989; EC 3.5.4.38]
* JAK3 (118891748): LOW QUALITY PROTEIN: tyrosine-protein kinase JAK3 [K11218; EC 2.7.10.2]
* ORAI1 (118880243): calcium release-activated calcium channel protein 1 [K16056]
